# Methane metabolism - Methanolacinia petrolearia
KEGG pathway mpi00680
Organism: Methanolacinia petrolearia (Prokaryotes > Archaea > Methanobacteriota > Methanolacinia)
The steps and any description are KEGG's general ones. This genome's genes are matched to them by orthology.
Class: Metabolism > Energy metabolism

Methane is metabolized principally by methanotrophs and methanogens in the global carbon cycle. Methanotrophs consume methane as the only source of carbon, while methanogens produce methane as a metabolic byproduct. Methylotrophs, which are microorganisms that can obtain energy for growth by oxidizing one-carbon compounds, such as methanol and methane, are situated between methanotrophs and methanogens. Methanogens can obtain energy for growth by converting a limited number of substrates to methane under anaerobic conditions. Three types of methanogenic pathways are known: CO2 to methane, methanol to methane, and acetate to methane. Methanogens use 2-mercaptoethanesulfonate (CoM; coenzyme M) as the terminal methyl carrier in methanogenesis and have four enzymes for CoM biosynthesis. Coenzyme B-Coenzyme M heterodisulfide reductase (Hdr), requiring for the final reaction steps of methanogenic pathway, is divided into two types: cytoplasmic HdrABC in most methanogens and membrane-bound HdrED in Methanosarcina species. In methanotrophs and methyltrophs methane is oxidized to form formaldehyde, which is at the diverging point for further oxidation to CO2 for energy source and assimilation for biosynthesis. There are three pathways that convert formaldehyde to C2 or C3 compounds: serine pathway, ribulose monophosphate pathway, and xylulose monophosphate pathway. The first two pathways are found in prokaryotes and the third is found in yeast. As a special case of methylotrophs, various amines can be used as carbon sources in trimethylamine metabolism.

Methanogenesis, CO2 => methane (module M00567, complete in this genome)
Step 1: CO2 => Formylmethanofuran. Formylmethanofuran + 2 Oxidized ferredoxin + H2O <=> Methanofuran + 2 Reduced ferredoxin + CO2 + 2 H+ (R03015, EC 1.2.7.12). Catalysed by formylmethanofuran dehydrogenase subunit A: Mpet_1632, Mpet_2435, Mpet_2467; formylmethanofuran dehydrogenase subunit B: Mpet_1631, Mpet_1635, Mpet_2436, Mpet_2468; formylmethanofuran dehydrogenase subunit C: Mpet_1633, Mpet_2421, Mpet_2466; formylmethanofuran dehydrogenase subunit D: Mpet_1630, Mpet_1634, Mpet_2469; 4Fe-4S ferredoxin: Mpet_2474, Mpet_2480; 4Fe-4S ferredoxin: Mpet_2475; formylmethanofuran dehydrogenase subunit E: Mpet_0030, Mpet_1986.
Step 2: Formylmethanofuran => 5-Formyl-5,6,7,8-tetrahydromethanopterin. Formylmethanofuran + 5,6,7,8-Tetrahydromethanopterin <=> Methanofuran + 5-Formyl-5,6,7,8-tetrahydromethanopterin (R03390, EC 2.3.1.101). Catalysed by formylmethanofuran--tetrahydromethanopterin N-formyltransferase: Mpet_1069, Mpet_2482.
Step 3: 5-Formyl-5,6,7,8-tetrahydromethanopterin <=> 5,10-Methenyltetrahydromethanopterin. 5,10-Methenyltetrahydromethanopterin + H2O <=> 5-Formyl-5,6,7,8-tetrahydromethanopterin + H+ (R03464, EC 3.5.4.27). Catalysed by methenyltetrahydromethanopterin cyclohydrolase: Mpet_0065.
Step 4: 5,10-Methenyltetrahydromethanopterin => 5,10-Methylenetetrahydromethanopterin. 5,10-Methylenetetrahydromethanopterin + Coenzyme F420 + H+ <=> 5,10-Methenyltetrahydromethanopterin + Reduced coenzyme F420 (R04456, EC 1.5.98.1). Catalysed by methylenetetrahydromethanopterin dehydrogenase: Mpet_2185. Alternatively: 5,10-Methenyltetrahydromethanopterin + Hydrogen <=> 5,10-Methylenetetrahydromethanopterin + H+ (R04455, EC 1.12.98.2). Catalysed by 5,10-methenyltetrahydromethanopterin hydrogenase: Mpet_2002.
Step 5: 5,10-Methylenetetrahydromethanopterin => 5-Methyl-5,6,7,8-tetrahydromethanopterin. 5,10-Methylenetetrahydromethanopterin + Reduced coenzyme F420 <=> 5-Methyl-5,6,7,8-tetrahydromethanopterin + Coenzyme F420 (R04464, EC 1.5.98.2). Catalysed by 5,10-methylenetetrahydromethanopterin reductase: Mpet_2180.
Step 6: 5-Methyl-5,6,7,8-tetrahydromethanopterin + Coenzyme M <=> 2-(Methylthio)ethanesulfonate. 5-Methyl-5,6,7,8-tetrahydromethanopterin + Coenzyme M + 2 Sodium cation(side 1) <=> 5,6,7,8-Tetrahydromethanopterin + 2-(Methylthio)ethanesulfonate + 2 Sodium cation(side 2) (R04347, EC 7.2.1.4). Catalysed by tetrahydromethanopterin S-methyltransferase subunit A: Mpet_2408, Mpet_2410; tetrahydromethanopterin S-methyltransferase subunit B: Mpet_2411; tetrahydromethanopterin S-methyltransferase subunit C: Mpet_2412; tetrahydromethanopterin S-methyltransferase subunit D: Mpet_2413; tetrahydromethanopterin S-methyltransferase subunit E: Mpet_2414; tetrahydromethanopterin S-methyltransferase subunit F: Mpet_2409; tetrahydromethanopterin S-methyltransferase subunit H: Mpet_2407.
Step 7: 2-(Methylthio)ethanesulfonate + Coenzyme B => Methane + Coenzyme M 7-mercaptoheptanoylthreonine-phosphate heterodisulfide. Coenzyme B + 2-(Methylthio)ethanesulfonate <=> Coenzyme M 7-mercaptoheptanoylthreonine-phosphate heterodisulfide + Methane (R04541, EC 2.8.4.1). Catalysed by methyl-coenzyme M reductase alpha subunit: Mpet_1991, Mpet_2415; methyl-coenzyme M reductase beta subunit: Mpet_1993, Mpet_2419; methyl-coenzyme M reductase gamma subunit: Mpet_1992, Mpet_2416.
Step 8: Coenzyme M 7-mercaptoheptanoylthreonine-phosphate heterodisulfide => Coenzyme B + Coenzyme M. Coenzyme B + Coenzyme M + 2 Oxidized ferredoxin <=> Coenzyme M 7-mercaptoheptanoylthreonine-phosphate heterodisulfide + 2 Reduced ferredoxin + 2 H+ (R11931, EC 1.8.7.3). Catalysed by heterodisulfide reductase subunit A2: Mpet_0926, Mpet_1226, Mpet_2471, Mpet_2477; heterodisulfide reductase subunit B2: Mpet_2472, Mpet_2478; heterodisulfide reductase subunit C2: Mpet_2473, Mpet_2479. Alternatively: Coenzyme B + Coenzyme M + 2 Coenzyme F420 + 2 Reduced ferredoxin + 2 H+ <=> Coenzyme M 7-mercaptoheptanoylthreonine-phosphate heterodisulfide + 2 Reduced coenzyme F420 + 2 Oxidized ferredoxin (R11928, EC 1.8.98.4). Catalysed by heterodisulfide reductase subunit A2: Mpet_0926, Mpet_1226, Mpet_2471, Mpet_2477; heterodisulfide reductase subunit B2: Mpet_2472, Mpet_2478; heterodisulfide reductase subunit C2: Mpet_2473, Mpet_2479. Alternatively: Coenzyme B + Coenzyme M + 2 Reduced ferredoxin + 2 H+ <=> Coenzyme M 7-mercaptoheptanoylthreonine-phosphate heterodisulfide + 2 Oxidized ferredoxin + 2 Hydrogen (R11943, EC 1.8.98.5). Catalysed by heterodisulfide reductase subunit A2: Mpet_0926, Mpet_1226, Mpet_2471, Mpet_2477; heterodisulfide reductase subunit B2: Mpet_2472, Mpet_2478; heterodisulfide reductase subunit C2: Mpet_2473, Mpet_2479; F420-non-reducing hydrogenase large subunit: Mpet_2718; F420-non-reducing hydrogenase iron-sulfur subunit: Mpet_2470, Mpet_2476; F420-non-reducing hydrogenase small subunit: Mpet_2719. Alternatively: Coenzyme B + Coenzyme M + 2 Reduced ferredoxin + 2 CO2 + 2 H+ <=> Coenzyme M 7-mercaptoheptanoylthreonine-phosphate heterodisulfide + 2 Oxidized ferredoxin + 2 Formate (R11944, EC 1.8.98.6). Catalysed by formate dehydrogenase (coenzyme F420) beta subunit: Mpet_1035, Mpet_1047, Mpet_1627; heterodisulfide reductase subunit A2: Mpet_0926, Mpet_1226, Mpet_2471, Mpet_2477; heterodisulfide reductase subunit B2: Mpet_2472, Mpet_2478; heterodisulfide reductase subunit C2: Mpet_2473, Mpet_2479; F420-non-reducing hydrogenase iron-sulfur subunit: Mpet_2470, Mpet_2476; formate dehydrogenase (coenzyme F420) alpha subunit: Mpet_1036, Mpet_1048, Mpet_1628.

2-Oxocarboxylic acid chain extension, 2-oxoglutarate => 2-oxoadipate => 2-oxopimelate => 2-oxosuberate (module M00608, complete in this genome)
Step 1: 2-Oxoglutarate + Acetyl-CoA => (R)-2-Hydroxybutane-1,2,4-tricarboxylate. Acetyl-CoA + H2O + 2-Oxoglutarate <=> (R)-2-Hydroxybutane-1,2,4-tricarboxylate + CoA (R00271, EC 2.3.3.14). Catalysed by methanogen homocitrate synthase: Mpet_2488.
Step 2: (R)-2-Hydroxybutane-1,2,4-tricarboxylate => (Z)-But-1-ene-1,2,4-tricarboxylate. (R)-2-Hydroxybutane-1,2,4-tricarboxylate <=> (Z)-But-1-ene-1,2,4-tricarboxylate + H2O (R03444, EC 4.2.1.114). Catalysed by methanogen homoaconitase large subunit: Mpet_2489; methanogen homoaconitase small subunit: Mpet_2490.
Step 3: (Z)-But-1-ene-1,2,4-tricarboxylate => Homoisocitrate. Homoisocitrate <=> (Z)-But-1-ene-1,2,4-tricarboxylate + H2O (R04371, EC 4.2.1.114). Catalysed by methanogen homoaconitase large subunit: Mpet_2489; methanogen homoaconitase small subunit: Mpet_2490.
  Alternative to steps 2-3: (R)-2-Hydroxybutane-1,2,4-tricarboxylate <=> Homoisocitrate (R09720, EC 4.2.1.114). Catalysed by methanogen homoaconitase large subunit: Mpet_2489; methanogen homoaconitase small subunit: Mpet_2490.
Step 4: Homoisocitrate => 2-Oxoadipate. Homoisocitrate + NAD+ <=> 2-Oxoadipate + CO2 + NADH + H+ (R01934, EC 1.1.1.87). Catalysed by methanogen homoisocitrate dehydrogenase: Mpet_2492.
Step 5: 2-Oxoadipate + Acetyl-CoA => (R)-(Homo)2-citrate. 2-Oxoadipate + Acetyl-CoA + H2O <=> (R)-(Homo)2-citrate + CoA (R08331, EC 2.3.3.-). Catalysed by methanogen homocitrate synthase: Mpet_2488.
Step 6: (R)-(Homo)2-citrate => cis-(Homo)2-aconitate. (R)-(Homo)2-citrate <=> cis-(Homo)2-aconitate + H2O (R10392, EC 4.2.1.114). Catalysed by methanogen homoaconitase large subunit: Mpet_2489; methanogen homoaconitase small subunit: Mpet_2490.
Step 7: cis-(Homo)2-aconitate => (-)-threo-Iso(homo)2-citrate. cis-(Homo)2-aconitate + H2O <=> (-)-threo-Iso(homo)2-citrate (R10393, EC 4.2.1.114). Catalysed by methanogen homoaconitase large subunit: Mpet_2489; methanogen homoaconitase small subunit: Mpet_2490.
  Alternative to steps 6-7: (R)-(Homo)2-citrate <=> (-)-threo-Iso(homo)2-citrate (R10391, EC 4.2.1.114). Catalysed by methanogen homoaconitase large subunit: Mpet_2489; methanogen homoaconitase small subunit: Mpet_2490.
Step 8: (-)-threo-Iso(homo)2-citrate => 2-Oxopimelate. (-)-threo-Iso(homo)2-citrate + NAD+ <=> 2-Oxopimelate + CO2 + NADH + H+ (R08214, EC 1.1.1.-). Catalysed by methanogen homoisocitrate dehydrogenase: Mpet_2492.
Step 9: 2-Oxopimelate + Acetyl-CoA => (R)-(Homo)3-citrate. 2-Oxopimelate + Acetyl-CoA + H2O <=> (R)-(Homo)3-citrate + CoA (R08332, EC 2.3.3.-). Catalysed by methanogen homocitrate synthase: Mpet_2488.
Step 10: (R)-(Homo)3-citrate => cis-(Homo)3-aconitate. (R)-(Homo)3-citrate <=> cis-(Homo)3-aconitate + H2O (R10395, EC 4.2.1.114). Catalysed by methanogen homoaconitase large subunit: Mpet_2489; methanogen homoaconitase small subunit: Mpet_2490.
Step 11: cis-(Homo)3-aconitate => (-)-threo-Iso(homo)3-citrate. cis-(Homo)3-aconitate + H2O <=> (-)-threo-Iso(homo)3-citrate (R10396, EC 4.2.1.114). Catalysed by methanogen homoaconitase large subunit: Mpet_2489; methanogen homoaconitase small subunit: Mpet_2490.
  Alternative to steps 10-11: (R)-(Homo)3-citrate <=> (-)-threo-Iso(homo)3-citrate (R10394, EC 4.2.1.114). Catalysed by methanogen homoaconitase large subunit: Mpet_2489; methanogen homoaconitase small subunit: Mpet_2490.
Step 12: (-)-threo-Iso(homo)3-citrate => 2-Oxosuberate. (-)-threo-Iso(homo)3-citrate + NAD+ <=> 2-Oxosuberate + CO2 + NADH + H+ (R08215, EC 1.1.1.-). Catalysed by methanogen homoisocitrate dehydrogenase: Mpet_2492.

F420 biosynthesis, archaea (module M00378, complete in this genome)
Step 1: 5-Amino-6-(1-D-ribitylamino)uracil => 5-Amino-5-(4-hydroxybenzyl)-6-(D-ribitylimino)-5,6-dihydrouracil. 5-Amino-6-(1-D-ribitylamino)uracil + L-Tyrosine + S-Adenosyl-L-methionine <=> 5-Amino-5-(4-hydroxybenzyl)-6-(D-ribitylimino)-5,6-dihydrouracil + Iminoglycine + L-Methionine + 5'-Deoxyadenosine (R12161, EC 2.5.1.147). Catalysed by 5-amino-6-(D-ribitylamino)uracil---L-tyrosine 4-hydroxyphenyl transferase: Mpet_0331, Mpet_2579.
Step 2: 5-Amino-5-(4-hydroxybenzyl)-6-(D-ribitylimino)-5,6-dihydrouracil => 7,8-Didemethyl-8-hydroxy-5-deazariboflavin. 5-Amino-5-(4-hydroxybenzyl)-6-(D-ribitylimino)-5,6-dihydrouracil + S-Adenosyl-L-methionine <=> 7,8-Didemethyl-8-hydroxy-5-deazariboflavin + Ammonia + L-Methionine + 5'-Deoxyadenosine (R12162, EC 4.3.1.32). Catalysed by 7,8-didemethyl-8-hydroxy-5-deazariboflavin synthase: Mpet_0714.
Step 3: New starting compound: (2S)-2-Phospholactate => (2S)-Lactyl-2-diphospho-5'-guanosine. (2S)-2-Phospholactate + GTP <=> (2S)-Lactyl-2-diphospho-5'-guanosine + Diphosphate (R09397, EC 2.7.7.68). Catalysed by 2-phospho-L-lactate/phosphoenolpyruvate guanylyltransferase: Mpet_0719.
Step 4: (2S)-Lactyl-2-diphospho-5'-guanosine + 7,8-Didemethyl-8-hydroxy-5-deazariboflavin => Coenzyme F420-0. 7,8-Didemethyl-8-hydroxy-5-deazariboflavin + (2S)-Lactyl-2-diphospho-5'-guanosine <=> Coenzyme F420-0 + GMP (R09398, EC 2.7.8.28). Catalysed by LPPG:FO 2-phospho-L-lactate transferase: Mpet_1887, Mpet_1889.
Step 5: Coenzyme F420-0 => Coenzyme F420-1. Coenzyme F420-0 + GTP + L-Glutamate <=> Coenzyme F420-1 + GDP + Orthophosphate (R09399, EC 6.3.2.31). Catalysed by coenzyme F420-0:L-glutamate ligase / coenzyme F420-1:gamma-L-glutamate ligase: Mpet_1209.
Step 6: Coenzyme F420-1 => Coenzyme F420. Coenzyme F420-1 + GTP + L-Glutamate <=> Coenzyme F420 + GDP + Orthophosphate (R09400, EC 6.3.2.34). Catalysed by coenzyme F420-0:L-glutamate ligase / coenzyme F420-1:gamma-L-glutamate ligase: Mpet_1209.

Methanofuran biosynthesis (module M00935, partly present)
Step 1: D-Glyceraldehyde 3-phosphate => (5-Formylfuran-3-yl)methyl phosphate. (5-Formylfuran-3-yl)methyl phosphate + Orthophosphate + 2 H2O <=> 2 D-Glyceraldehyde 3-phosphate (R10935, EC 4.2.3.153). Catalysed by (5-formylfuran-3-yl)methyl phosphate synthase: Mpet_2359.
Step 2: (5-Formylfuran-3-yl)methyl phosphate => [5-(Aminomethyl)furan-3-yl]methyl phosphate. Reaction R11038. No gene is listed for this step.
Step 3: [5-(Aminomethyl)furan-3-yl]methyl phosphate => [5-(Aminomethyl)furan-3-yl]methyl diphosphate. [5-(Aminomethyl)furan-3-yl]methyl phosphate + ATP <=> [5-(Aminomethyl)furan-3-yl]methyl diphosphate + ADP (R11039, EC 2.7.4.31). Catalysed by 5-(aminomethyl)-3-furanmethanol phosphate kinase: Mpet_0167.
Step 4: New starting compound: L-Tyrosine => Tyramine. L-Tyrosine <=> Tyramine + CO2 (R00736, EC 4.1.1.25). Catalysed by tyrosine decarboxylase / aspartate 1-decarboxylase: Mpet_0341.
Step 5: Tyramine => gamma-Glutamyltyramine. ATP + Tyramine + L-Glutamate <=> ADP + Orthophosphate + gamma-Glutamyltyramine (R10902, EC 6.3.4.24). Catalysed by tyramine---L-glutamate ligase: Mpet_1053.
Step 6: [5-(Aminomethyl)furan-3-yl]methyl diphosphate + gamma-Glutamyltyramine => (4-{4-[2-(gamma-L-Glutamylamino)ethyl]phenoxymethyl}furan-2-yl)methanamine. [5-(Aminomethyl)furan-3-yl]methyl diphosphate + gamma-Glutamyltyramine <=> (4-{4-[2-(gamma-L-Glutamylamino)ethyl]phenoxymethyl}furan-2-yl)methanamine + Diphosphate (R11040, EC 2.5.1.131). Catalysed by (4-(4-[2-(gamma-L-glutamylamino)ethyl]phenoxymethyl)furan-2-yl)methanamine synthase: Mpet_1052.

Further reactions
  Glycine => L-Serine. 5,10-Methylenetetrahydrofolate + Glycine + H2O <=> Tetrahydrofolate + L-Serine (R00945, EC 2.1.2.1). Catalysed by glycine hydroxymethyltransferase: Mpet_0723.
  2-Phospho-D-glycerate <=> Phosphoenolpyruvate. 2-Phospho-D-glycerate <=> Phosphoenolpyruvate + H2O (R00658, EC 4.2.1.11). Catalysed by enolase 1/2/3: Mpet_0663.
  Phosphoenolpyruvate => Oxaloacetate. Orthophosphate + Oxaloacetate <=> H2O + Phosphoenolpyruvate + CO2 (R00345, EC 4.1.1.31). Catalysed by phosphoenolpyruvate carboxylase: Mpet_0728.
  Oxaloacetate => (S)-Malate. (S)-Malate + NAD+ <=> Oxaloacetate + NADH + H+ (R00342, EC 1.1.1.37). Catalysed by malate dehydrogenase: Mpet_0162, Mpet_1928.
  Acetate <=> Acetyl-CoA. ATP + Acetate + CoA <=> AMP + Diphosphate + Acetyl-CoA (R00235, EC 6.2.1.1). Catalysed by acetyl-CoA synthetase: Mpet_1079, Mpet_1080, Mpet_2627.
  (2R)-3-Sulfolactate => 3-Sulfopyruvate. (2R)-3-Sulfolactate + NAD+ <=> 3-Sulfopyruvate + NADH + H+ (R07136, EC 1.1.1.37). Catalysed by malate dehydrogenase: Mpet_0162, Mpet_1928.
  3-Sulfopyruvate => Sulfoacetaldehyde. 3-Sulfopyruvate <=> Sulfoacetaldehyde + CO2 (R05774, EC 4.1.1.79). Catalysed by sulfopyruvate decarboxylase: Mpet_0279.
  Glycerone phosphate <=> D-Fructose 1,6-bisphosphate. D-Fructose 1,6-bisphosphate <=> Glycerone phosphate + D-Glyceraldehyde 3-phosphate (R01068, EC 4.1.2.13). Catalysed by fructose-bisphosphate aldolase / 6-deoxy-5-ketofructose 1-phosphate synthase: Mpet_1339; fructose-bisphosphate aldolase / 2-amino-3,7-dideoxy-D-threo-hept-6-ulosonate synthase: Mpet_2705, Mpet_2706.
  D-Fructose 1,6-bisphosphate => D-Fructose 6-phosphate. D-Fructose 1,6-bisphosphate + H2O <=> D-Fructose 6-phosphate + Orthophosphate (R00762, EC 3.1.3.11). Catalysed by fructose-1,6-bisphosphatase I: Mpet_1687.
  D-Ribulose 5-phosphate + Formaldehyde <=> D-arabino-Hex-3-ulose 6-phosphate (R05338, EC 4.1.2.43). Catalysed by bifunctional enzyme Fae/Hps: Mpet_0801; 3-hexulose-6-phosphate synthase / 6-phospho-3-hexuloisomerase: Mpet_0679.
  D-arabino-Hex-3-ulose 6-phosphate <=> D-Fructose 6-phosphate (R05339, EC 5.3.1.27). Catalysed by 6-phospho-3-hexuloisomerase: Mpet_0160, Mpet_1329; 3-hexulose-6-phosphate synthase / 6-phospho-3-hexuloisomerase: Mpet_0679.
  3-Phospho-D-glycerate => 3-Phosphonooxypyruvate. 3-Phospho-D-glycerate + NAD+ <=> 3-Phosphonooxypyruvate + NADH + H+ (R01513, EC 1.1.1.95). Catalysed by D-3-phosphoglycerate dehydrogenase / 2-oxoglutarate reductase: Mpet_0343.
  CO2 <=> CO. CO + H2O + 2 Oxidized ferredoxin <=> CO2 + 2 Reduced ferredoxin + 2 H+ (R07157, EC 1.2.7.4). Catalysed by anaerobic carbon-monoxide dehydrogenase catalytic subunit: Mpet_0907.
  L-Serine => 5,10-Methylenetetrahydromethanopterin. L-Serine + 5,6,7,8-Tetrahydromethanopterin <=> 5,10-Methylenetetrahydromethanopterin + Glycine + H2O (R09099, EC 2.1.2.1). Catalysed by glycine hydroxymethyltransferase: Mpet_0723.
  2-Phospho-D-glycerate <=> 3-Phospho-D-glycerate (R01518, EC 5.4.2.11, 5.4.2.12). Catalysed by 2,3-bisphosphoglycerate-dependent phosphoglycerate mutase: Mpet_2733; 2,3-bisphosphoglycerate-independent phosphoglycerate mutase: Mpet_0068.
  Phosphoenolpyruvate => Enolpyruvoyl-2-diphospho-5'-guanosine. Phosphoenolpyruvate + GTP <=> Enolpyruvoyl-2-diphospho-5'-guanosine + Diphosphate (R12646, EC 2.7.7.105). Catalysed by 2-phospho-L-lactate/phosphoenolpyruvate guanylyltransferase: Mpet_0719.
  Enolpyruvoyl-2-diphospho-5'-guanosine + 7,8-Didemethyl-8-hydroxy-5-deazariboflavin => Dehydro coenzyme F420-0. Enolpyruvoyl-2-diphospho-5'-guanosine + 7,8-Didemethyl-8-hydroxy-5-deazariboflavin <=> GMP + Dehydro coenzyme F420-0 (R12648, EC 2.7.8.28). Catalysed by LPPG:FO 2-phospho-L-lactate transferase: Mpet_1887, Mpet_1889.
  Formate => CO2. Formate + Coenzyme F420 <=> CO2 + Reduced coenzyme F420 (R10797, EC 1.17.98.3). Catalysed by formate dehydrogenase (coenzyme F420) beta subunit: Mpet_1035, Mpet_1047, Mpet_1627; formate dehydrogenase (coenzyme F420) alpha subunit: Mpet_1036, Mpet_1048, Mpet_1628.
  Formylmethanofuran => Formate. Formylmethanofuran + H2O <=> Formate + Methanofuran (R08060, EC 1.2.7.12). Catalysed by formylmethanofuran dehydrogenase subunit A: Mpet_1632, Mpet_2435, Mpet_2467; formylmethanofuran dehydrogenase subunit B: Mpet_1631, Mpet_1635, Mpet_2436, Mpet_2468; formylmethanofuran dehydrogenase subunit C: Mpet_1633, Mpet_2421, Mpet_2466; formylmethanofuran dehydrogenase subunit D: Mpet_1630, Mpet_1634, Mpet_2469; 4Fe-4S ferredoxin: Mpet_2474, Mpet_2480; 4Fe-4S ferredoxin: Mpet_2475; formylmethanofuran dehydrogenase subunit E: Mpet_0030, Mpet_1986.
  Links Coenzyme M + 5-Methyl-H4SPT and 2-(Methylthio)ethanesulfonate + Tetrahydrosarcinapterin. 5-Methyl-H4SPT + Coenzyme M + 2 Sodium cation(side 1) <=> Tetrahydrosarcinapterin + 2-(Methylthio)ethanesulfonate + 2 Sodium cation(side 2) (R12291, EC 7.2.1.4). Catalysed by tetrahydromethanopterin S-methyltransferase subunit A: Mpet_2408, Mpet_2410; tetrahydromethanopterin S-methyltransferase subunit B: Mpet_2411; tetrahydromethanopterin S-methyltransferase subunit C: Mpet_2412; tetrahydromethanopterin S-methyltransferase subunit D: Mpet_2413; tetrahydromethanopterin S-methyltransferase subunit E: Mpet_2414; tetrahydromethanopterin S-methyltransferase subunit F: Mpet_2409; tetrahydromethanopterin S-methyltransferase subunit H: Mpet_2407.
  Acetyl-CoA => Pyruvate. 2 Reduced ferredoxin + Acetyl-CoA + CO2 + 2 H+ <=> 2 Oxidized ferredoxin + Pyruvate + CoA (R01196, EC 1.2.7.1). Catalysed by pyruvate ferredoxin oxidoreductase alpha subunit: Mpet_0569, Mpet_2665; pyruvate ferredoxin oxidoreductase beta subunit: Mpet_0568, Mpet_2666; pyruvate ferredoxin oxidoreductase delta subunit: Mpet_0571, Mpet_2664; pyruvate ferredoxin oxidoreductase gamma subunit: Mpet_0570, Mpet_2663.
  Pyruvate => Phosphoenolpyruvate. ATP + Pyruvate + H2O <=> AMP + Phosphoenolpyruvate + Orthophosphate (R00199, EC 2.7.9.2). Catalysed by pyruvate, water dikinase: Mpet_0342.
  Coenzyme F420 => Reduced coenzyme F420. Coenzyme F420 + Hydrogen <=> Reduced coenzyme F420 (R03025, EC 1.12.98.1). Catalysed by coenzyme F420 hydrogenase subunit alpha: Mpet_0590; coenzyme F420 hydrogenase subunit beta: Mpet_0593, Mpet_1260; coenzyme F420 hydrogenase subunit delta: Mpet_0591, Mpet_1994; coenzyme F420 hydrogenase subunit gamma: Mpet_0592.
  5,6,7,8-Tetrahydromethanopterin + Formaldehyde => 5,10-Methylenetetrahydromethanopterin. 5,6,7,8-Tetrahydromethanopterin + Formaldehyde <=> 5,10-Methylenetetrahydromethanopterin + H2O (R08058, EC 4.2.1.147). Catalysed by bifunctional enzyme Fae/Hps: Mpet_0801.
  Methylamine => N-Methyl-L-glutamate. Methylamine + L-Glutamate <=> Ammonia + N-Methyl-L-glutamate (R01586, EC 2.1.1.21). Catalysed by methylamine---glutamate N-methyltransferase subunit C: Mpet_1731.

Other genes on the map
  Mpet_1904: methyl coenzyme M reductase system, component A2 [K00400]
  Mpet_2417: methyl-coenzyme M reductase I operon protein C [K03421]
  Mpet_2418: methyl-coenzyme M reductase operon protein D [K03422]

Compounds on the reference map, across all species
CO2; Pyruvate; Acetyl-CoA; Acetate; Oxaloacetate; Glycine; Glyoxylate; Formate; L-Serine; Formaldehyde; Phosphoenolpyruvate; L-Tyrosine; D-Fructose 6-phosphate; Tetrahydrofolate; Glycerone phosphate; D-Glyceraldehyde 3-phosphate; Methanol; 5,10-Methylenetetrahydrofolate; (S)-Malate; Hydroxypyruvate; Glycerone; 3-Phospho-D-glycerate; D-Ribulose 5-phosphate; Methylamine; Acetyl phosphate; D-Xylulose 5-phosphate; CO; D-Glycerate; 2-Oxoadipate; D-Fructose 1,6-bisphosphate; Tyramine; Dimethylamine; Trimethylamine; Sulfoacetaldehyde; 2-Phospho-D-glycerate; Methanofuran; Coenzyme F420; Formylmethanofuran; O-Phospho-L-serine; S-Formylglutathione; N-Methyl-L-glutamate; Reduced coenzyme F420; Trimethylamine N-oxide; 5,6,7,8-Tetrahydromethanopterin; 5-Formyl-5,6,7,8-tetrahydromethanopterin; Methane; 3-Phosphonooxypyruvate; Coenzyme M; 2-(Methylthio)ethanesulfonate; 5,10-Methenyltetrahydromethanopterin; L-Malyl-CoA; 5,10-Methylenetetrahydromethanopterin; 5-Methyl-5,6,7,8-tetrahydromethanopterin; Coenzyme B; 5-Amino-6-(1-D-ribitylamino)uracil; Coenzyme M 7-mercaptoheptanoylthreonine-phosphate heterodisulfide; 3-Sulfopyruvate; D-arabino-Hex-3-ulose 6-phosphate; (2R)-O-Phospho-3-sulfolactate; (2R)-3-Sulfolactate; S-(Hydroxymethyl)glutathione; (R)-(Homo)2-citrate; 2-Oxopimelate; 2-Oxosuberate; 7-Oxoheptanoic acid; 7-Mercaptoheptanoic acid; 7-Mercaptoheptanoylthreonine; (-)-threo-Iso(homo)2-citrate; (R)-(Homo)3-citrate; (-)-threo-Iso(homo)3-citrate; 5-Methyl-H4SPT; Tetrahydrosarcinapterin; Coenzyme F420-3; Coenzyme F420-1; Coenzyme F420-0; 7,8-Didemethyl-8-hydroxy-5-deazariboflavin; (2S)-Lactyl-2-diphospho-5'-guanosine; (2S)-2-Phospholactate; cis-(Homo)2-aconitate; cis-(Homo)3-aconitate; gamma-Glutamyltyramine; (5-Formylfuran-3-yl)methyl phosphate; [5-(Aminomethyl)furan-3-yl]methyl phosphate; [5-(Aminomethyl)furan-3-yl]methyl diphosphate; (4-{4-[2-(gamma-L-Glutamylamino)ethyl]phenoxymethyl}furan-2-yl)methanamine; 5-Amino-5-(4-hydroxybenzyl)-6-(D-ribitylimino)-5,6-dihydrouracil; Dehydro coenzyme F420-0; Enolpyruvoyl-2-diphospho-5'-guanosine

Modules complete in this genome
  F420 biosynthesis, archaea (M00378)
  2-Oxocarboxylic acid chain extension, 2-oxoglutarate => 2-oxoadipate => 2-oxopimelate => 2-oxosuberate (M00608)
  Methanogenesis, CO2 => methane (M00567)

Related pathways
  Glycolysis / Gluconeogenesis; Pentose phosphate pathway; Glycine, serine and threonine metabolism; Lysine biosynthesis; Glyoxylate and dicarboxylate metabolism; Other carbon fixation pathways; Riboflavin metabolism; Folate biosynthesis; Nitrogen metabolism; Sulfur metabolism
